16S rRNA modification in Aulosira laxa NIES-50

Genome GCA_002368055.1 (Cyanobacteriota); 10 of 16 orthologous groups present.

- RsmA, 16S rRNA A1518 and A1519 N6-dimethyltransferase RsmA/KsgA/DIM1 (COG0030; EC 2.1.1.182): NIES50_50550 (BAZ76457.1, 273 aa)
- RsmB, 16S rRNA C967 or C1407 C5-methylase, RsmB/RsmF family (COG0144; EC 2.1.1.176): NIES50_15240 (BAZ72966.1, 460 aa), NIES50_64050 (BAZ77773.1, 319 aa)
- RsmD, 16S rRNA G966 N2-methylase RsmD (COG0742; EC 2.1.1.171): NIES50_01980 (BAZ71654.1, 181 aa)
- RsmE, 16S rRNA U1498 N3-methylase RsmE (COG1385; EC 2.1.1.193): NIES50_19190 (BAZ73355.1, 239 aa)
- RsmG, 16S rRNA G527 N7-methylase RsmG (COG0357; EC 2.1.1.170): NIES50_21800 (BAZ73615.1, 245 aa)
- RmsH, 16S rRNA C1402 N4-methylase RsmH (COG0275; EC 2.1.1.199): NIES50_27270 (BAZ74156.1, 363 aa)
- RsmI, 16S rRNA C1402 (ribose-2'-O) methylase RsmI (COG0313; EC 2.1.1.198): NIES50_01370 (BAZ71594.1, 285 aa)
- RimM, 16S rRNA maturation factor RimM (COG0806): NIES50_22970 (BAZ73731.1, 208 aa)
- RsuA, 16S rRNA U516 or 23S rRNA U2605 pseudouridylate synthase RsuA (COG1187; EC 5.4.99.19): NIES50_08320 (BAZ72278.1, 199 aa), NIES50_29860 (BAZ74412.1, 271 aa)
- YbeY, 16S rRNA maturation RNase YbeY (COG0319): NIES50_39670 (BAZ75385.1, 174 aa)
Not found in this genome: RsmC (COG2813), IMP4 (COG2136), Nop10 (COG2260), Tsr3 (COG2042), GAR1 (COG3277), RlmE (COG0293)
